One subsystem of EMBL GEMs Listeria fleischmannii subsp coloradonensis TTU M1 001, a genome-scale metabolic model of Listeria fleischmannii subsp coloradonensis TTU M1 001: 4 reactions and 3 genes.
The model file names no subsystems; reactions are grouped by the subsystem or pathway that their identifiers have in BiGG, VMH, KEGG or MetaCyc, so a group may be only a fragment of its pathway.

1. Beta-glucoside kinase
   ATP + H2O + Cellobiose => ADP + D-Glucose 6-phosphate + D-Glucose + H+  (cytosol)
   Genes: WP_007547437.1

2. Beta-fructofuranosidase
   H2O + Alpha,alpha'-Trehalose 6-phosphate => D-Fructose + D-Glucose 6-phosphate  (cytosol)
   Genes: WP_007475516.1

3. Maltose 6  phosphate glucosidase, EC 3.2.1.122
   H2O + Maltose 6'-phosphate => D-Glucose 6-phosphate + D-Glucose  (cytosol)
   Genes: WP_007475516.1

4. Maltose phosphorylase, EC 2.4.1.8
   Maltose + Phosphate => D-Glucose + Beta D Glucose 1 phosphate  (cytosol)
   Genes: WP_007544456.1

Subsystem: Starch and sucrose metabolism